EMBL GEMs Tessaracoccus flavus RP1T, a genome-scale metabolic model of Tessaracoccus flavus RP1T: subsystems with one or two reactions
The model file names no subsystems; reactions are grouped by the subsystem or pathway that their identifiers have in BiGG, VMH, KEGG or MetaCyc, so a group may be only a fragment of its pathway.

Tyrosine metabolism
- 5-Carboxymethyl-2-hydroxymuconate → 5-Carboxy-2-oxohept-3-enedioate in the cytosol. 5 carboxymethyl 2 hydroxymuconate delta isomerase (EC 5.3.3.10), no gene assigned.
- 2-Hydroxyhepta-2-4-dienedioate ⇌ 2-Oxohept-3-ene-1,7-dioate in the cytosol. 2-hydroxyhepta-2,4-diene-1,7-dioate isomerase, encoded by WP_077342112.1.

Aminosugars metabolism
- N-Acetyl-D-glucosamine 6-phosphate ⇌ N-Acetyl-D-glucosamine 1-phosphate in the cytosol. Phosphoacetylglucosamine mutase (EC 5.4.2.3), encoded by WP_077340650.1.

Carbohydrate Metabolism
- (S)-2-Acetolactate + H+ → CO2 + R Acetoin in the cytosol. Acetolactate decarboxylase (EC 4.1.1.5), no gene assigned.

Propanoate metabolism
- ATP + Coenzyme A + Propionate (n-C3:0) → AMP + Propanoyl-CoA + Diphosphate in the cytosol. Acetyl-CoA synthase (propionate) (EC 6.2.1.17), encoded by WP_077342676.1.
- ATP + Bicarbonate + Propanoyl-CoA → ADP + H+ + (S)-Methylmalonyl-CoA + Phosphate in the cytosol. Propionyl-CoA carboxylase (EC 6.4.1.3), encoded by WP_077339306.1 and WP_077343273.1.

Pyruvate Met
- Acetyl phosphate + H2O → Acetate + H+ + Phosphate in the cytosol. Acylphosphatase (2) (EC 3.6.1.7), encoded by WP_077342364.1.

Nucleotides and nucleic acids
- ATP + Deoxycytidine → ADP + DCMP + H+ in the cytosol. Deoxycytidine kinase (EC 2.7.1.145, 2.7.1.213, 2.7.1.74), no gene assigned.
- 2 H2O + O2 + Urate → Allantoin + CO2 + Hydrogen peroxide in the cytosol. Uricase (EC 1.7.3.3), no gene assigned.

IMP Biosynthesis
- 5-amino-1-(5-phospho-D-ribosyl)imidazole + CO2 ⇌ 5-amino-1-(5-phospho-D-ribosyl)imidazole-4-carboxylate + H+ in the cytosol. Phosphoribosylaminoimidazole carboxylase (EC 4.1.1.21), encoded by (WP_077342635.1 and WP_077342660.1) or (WP_077342658.1 and WP_077342660.1).

Purine metabolism
- Allantoin [extracellular space] + H+ [extracellular space] ⇌ Allantoin [cytosol] + H+ [cytosol]. Allantoin transport in via proton symport, no gene assigned.
- ATP + IDP → ADP + ITP in the cytosol. Nucleoside diphosphate kinase  ATPIDP (EC 2.7.4.6), encoded by WP_077342368.1.

Ubiquinone Biosynthesis
- 2-Demethylmenaquinone 8 + S-Adenosyl-L-methionine + H+ → S-Adenosyl-L-homocysteine + Menaquinol 8 in the cytosol. S-adenosylmethione:2-demthylmenaquinone methyltransferase (menaquinone 8), encoded by WP_077340310.1.

Starch metabolism
- 199 H2O + Amylose (n=300 repeat units, alpha-1,4-glc) → 100 D-Glucose + 100 Maltose in the extracellular space. Amylose hydrolysis by alpha-1,4-amylase, encoded by WP_077341677.1.

Alternate Carbon and Nitrogen source, Amines and Polyamines Metabolism
- Betaine aldehyde + H2O + Nicotinamide adenine dinucleotide phosphate → Glycine betaine + 2 H+ + Nicotinamide adenine dinucleotide phosphate - reduced in the cytosol. Betaine-aldehyde dehydrogenase (EC 1.2.1.8), no gene assigned.
- H2O + Choline sulfate → Choline + H+ + Sulfate in the cytosol. CHOLINE-SULFATASE-RXN (EC 3.1.6.6), encoded by WP_077341079.1.

Starch and sucrose metabolism
- H2O + Cellobiose → 2 D-Glucose in the cytosol. Beta-glucosidase (EC 3.2.1.74), encoded by WP_077343281.1.
- H2O + Maltose → 2 D-Glucose in the cytosol. Alpha glucosidase (EC 3.2.1.20), encoded by WP_077340104.1 or WP_077340283.1 or WP_077341014.1.

Aromatic Compound degradation
- Coenzyme A + 4 H+ + O-Succinylbenzoyl-CoA ⇌ Succinyl-CoA + Benzoyl-CoA in the cytosol. Benzoylsuccinyl-CoA thiolase, no gene assigned.
- 4 H+ + Succinyl-CoA + Benzoate ⇌ Succinate + Benzoyl-CoA in the cytosol. Succinyl:benzoate CoA transferase, no gene assigned.

Butanoate metabolism
- Nicotinamide adenine dinucleotide + R R 2 3 Butanediol ⇌ H+ + Nicotinamide adenine dinucleotide - reduced + R Acetoin in the cytosol. R R  butanediol dehydrogenase (EC 1.1.1.4), encoded by WP_077344280.1.
- CO2 + H2O ⇌ H+ + Bicarbonate in the cytosol. HCO3 equilibration reaction (EC 4.2.1.1), spontaneous (no gene).

Coenzymes and prosthetic groups
- Dethiobiotin + 2 Sulfur → Biotin + H+ + Hydrogen sulfide in the cytosol. Biotin synthase (EC 2.8.1.6), encoded by WP_077342781.1.

Other function
- Choline + Flavin adenine dinucleotide oxidized → Betaine aldehyde + Flavin adenine dinucleotide reduced in the cytosol. Choline dehydrogenase  FAD dependent (EC 1.1.99.1), encoded by WP_077343267.1.

Glycine, serine and threonine metabolism
- Hydrogen sulfide + L-Serine → L-Cysteine + H2O in the cytosol. L-cysteine (EC 4.2.1.22), encoded by WP_077340536.1.
- Glycine + H+ + Lipoylprotein → CO2 + S Aminomethyldihydrolipoylprotein in the cytosol. Glycine-cleavage complex (EC 1.4.4.2), encoded by WP_077340914.1.

Membrane bioenergetics
- 4 H+ [cytosol] + 0.5 O2 [cytosol] + Menaquinol 7 [cytosol] → H2O [cytosol] + 4 H+ [extracellular space] + Menaquinone 7 [cytosol]. Menauinol oxidase  72 protons, no gene assigned.
- H+ + Nicotinamide adenine dinucleotide - reduced + Menaquinone 7 → Nicotinamide adenine dinucleotide + Menaquinol 7 in the cytosol. NADH dehydrogenase  Menaquinone 7  no proton, encoded by WP_077344128.1.

Pyrimidine metabolism
- DCMP + H+ + H2O ⇌ DUMP + Ammonium in the cytosol. DCMP deaminase (EC 3.5.4.12), encoded by WP_077343929.1 or WP_077343971.1.
- ITP + Uridine → H+ + IDP + UMP in the cytosol. Uridine kinase (ITP:Uridine) (EC 2.7.1.48), encoded by WP_077342686.1.

Folate biosynthesis
- Dihydroneopterin → Glycolaldehyde + 2 Amino 4 hydroxy 6 hydroxymethyl 7 8 dihydropteridine in the cytosol. Dihydroneopterin aldolase, no gene assigned.
- Chorismate + Ammonium → 4-amino-4-deoxychorismate + H2O in the cytosol. PABB (EC 2.6.1.85), encoded by WP_077341034.1.

UTP/CTP de novo Synthesis
- (S)-Dihydroorotate + Menaquinone 6 ⇌ Orotate + Menaquinol 6 in the cytosol. DHORD3 (EC 1.3.3.1), encoded by WP_077341601.1.

Fatty Acid Degradation
- ATP + Coenzyme A + Tetradecanoate (n-C14:0) → AMP + Diphosphate + Tetradecanoyl-CoA (n-C14:0CoA) in the cytosol. Fatty acid  CoA ligase  tetradecanoate, encoded by WP_077340058.1.

Respiratory chain
- Nicotinamide adenine dinucleotide phosphate + Reduced ferredoxin ⇌ H+ + Nicotinamide adenine dinucleotide phosphate - reduced + Oxidized ferredoxin in the cytosol. FRDO (EC 1.18.1.2), encoded by WP_077340356.1 and WP_077344173.1.
- D-Lactate + Menaquinone 6 → Pyruvate + Menaquinol 6 in the cytosol. LDH D1, encoded by WP_077339547.1.

One carbon pool by folate
- 5,6,7,8-Tetrahydrofolate + S Aminomethyldihydrolipoylprotein → 5,10-Methylenetetrahydrofolate + Ammonium + Dihydrolipolprotein in the cytosol. Glycine cleavage complex (EC 2.1.2.10), no gene assigned.

Glucan Metabolism
- 3 H2O + Beta-1,3/1,4-glucan (Barley, n=4, Glc beta1->3,4 Glc) → 4 D-Glucose in the cytosol. Glucan hydrolysis by beta-1,4- and beta-1,3 glucosidase, encoded by WP_077339335.1 or WP_077343281.1.
- 5 H2O + Beta-1,3/1,4-glucan (Barley, n=6, Glc beta1->3,4 Glc) → 6 D-Glucose in the cytosol. Glucan hydrolysis by beta-1,4- and beta-1,3 glucosidase, encoded by WP_077339335.1 or WP_077343281.1.

Glyoxylate Metabolism
- 2 Glyoxylate + H+ → 2-Hydroxy-3-oxopropanoate + CO2 in the cytosol. Glyoxalate carboligase (EC 4.1.1.47), no gene assigned.
- ATP + (R)-Glycerate → 3-Phospho-D-glycerate + ADP + H+ in the cytosol. Glycerate kinase (EC 2.7.1.31), encoded by WP_077340712.1 or WP_077344326.1.

Glycogen Metabolism
- 1124 H2O + Glycogen (n=1500 repeat units) (glc alpha 1,4/6 glc) → 750 D-Glucose + 375 Maltose in the extracellular space. Glycogen hydrolysis by samylases, encoded by WP_077341677.1.

Glyoxylate and dicarboxylate metabolism
- Glycolate + O2 → Glyoxylate + Hydrogen peroxide in the cytosol. Glycolate oxidase (EC 1.1.3.15), encoded by WP_077342453.1.

Citrate cycle (TCA cycle)
- Isocitrate + Nicotinamide adenine dinucleotide ⇌ 2-Oxoglutarate + CO2 + Nicotinamide adenine dinucleotide - reduced in the cytosol. Isocitrate dehydrogenase (NAD) (EC 1.1.1.41), no gene assigned.

Channel-type facilitator
- Potassium [cytosol] + H+ [extracellular space] → H+ [cytosol] + Potassium [extracellular space]. Potassium transport out via proton antiport, encoded by WP_077344066.1 or WP_077344067.1 or WP_077344068.1 or WP_077344353.1.
- Nitrite [cytosol] → Nitrite [extracellular space]. Nitrite transport, extracellular, encoded by WP_077343111.1.

Laminarine Metabolism
- H2O + Laminaribiose → 2 D-Glucose in the cytosol. Laminaribiase, encoded by WP_077343281.1.
- 14 H2O + Laminarin (n=30 repeat units, beta -1,3 glc) → 15 Laminaribiose in the extracellular space. Laminarinase (extracellular), encoded by WP_077339335.1.

Inositol phosphate metabolism
- D-Glucose 6-phosphate → 1D-myo-Inositol 1-phosphate in the cytosol. Myo Inositol 1 phosphate synthase (EC 5.5.1.4), encoded by WP_077340834.1.

Inositol Metabolism
- Coenzyme A + Malonate semialdehyde + Nicotinamide adenine dinucleotide → Acetyl-CoA + CO2 + Nicotinamide adenine dinucleotide - reduced in the cytosol. Methylmalonate-semialdehyde dehydrogenase (malonic semialdehyde) (EC 1.2.1.27), encoded by WP_077340592.1.

Sugar Metabolism
- Maltoheptaose → Maltooligosyltrehalose in the cytosol. MOTS, encoded by WP_077341687.1.
- H2O + Maltooligosyltrehalose → Maltopentaose + Trehalose in the cytosol. MOTH, encoded by WP_077341689.1.

Nicotinate and nicotinamide metabolism
- H+ + Nicotinate + 5-Phospho-alpha-D-ribose 1-diphosphate → Nicotinate D-ribonucleotide + Diphosphate in the cytosol. NAPRTase (EC 2.4.2.11), encoded by WP_077342614.1.

Biomass and maintenance functions
- ATP + H2O → ADP + H+ + Phosphate in the cytosol. Nucleoside-triphosphatase (ATP) (EC 3.6.4.9), encoded by WP_077341769.1 or WP_077343534.1 or WP_077344162.1.
- ATP + H2O → ADP + H+ + Phosphate in the cytosol. ATP maintenance requirement (EC 3.6.1.15, 3.6.1.3, 3.6.1.5), spontaneous (no gene).

Amino acids and related molecules
- 2-Oxoglutarate + L Ornithine → L-Glutamate + L-Glutamate 5-semialdehyde in the cytosol. Ornithine transaminase (EC 2.6.1.13), encoded by WP_077341897.1.
- N2-Acetyl-L-ornithine + L-Glutamate ⇌ N-Acetyl-L-glutamate + L Ornithine in the cytosol. Ornithine transacetylase (EC 2.3.1.35), no gene assigned.

Gluconeogenesis
- H+ + Pyruvate + Lipoamide → CO2 + S-Acetyldihydrolipoamide in the cytosol. Pyruvate dehydrogenase (lipoamide) (EC 1.2.4.1), encoded by WP_077341543.1 or (WP_077339390.1 and WP_077344138.1).
- Coenzyme A + S-Acetyldihydrolipoamide ⇌ Acetyl-CoA + Dihydrolipoamide in the cytosol. Pyruvate dehydrogenase (dihydrolipoamide) reversible (EC 2.3.1.12), no gene assigned.

Respiration
- ATP + Diphosphate → ADP + Inorganic triphosphate in the cytosol. Polyphosphate kinase, encoded by WP_077339982.1 or WP_077343804.1.
- ATP + Phosphate → ADP + Diphosphate in the cytosol. Polyphosphate kinase, encoded by WP_077343804.1.

Vitamin B6 metabolism
- O2 + Pyridoxine → Hydrogen peroxide + Pyridoxal in the cytosol. Pyridoxine oxidase (EC 1.4.3.5), encoded by WP_077342929.1 or WP_077343465.1.

Pyridoxine Metabolism
- 2 Hydrogen peroxide + Pyridoxamine → 2 H2O + Ammonium + 0.5 O2 + Pyridoxal in the cytosol. Pyridoxal oxidase (EC 1.4.3.5), encoded by WP_077342929.1 or WP_077343465.1.

Pentose and glucuronate interconversions
- H+ [extracellular space] + Ribitol [extracellular space] → H+ [cytosol] + Ribitol [cytosol]. Ribitol transport in via proton symporter, no gene assigned.
- Nicotinamide adenine dinucleotide + Ribitol ⇌ H+ + Nicotinamide adenine dinucleotide - reduced + D-Ribulose in the cytosol. Ribitol dehydrogenase (EC 1.1.1.56), no gene assigned.

Nucleotides
- ATP + H+ + Sulfate → Adenosine 5'-phosphosulfate + Diphosphate in the cytosol. Sulfate adenylyltransferase (EC 2.7.7.4), encoded by WP_077339292.1 and WP_077339294.1.

PEP-dependent transporter
- Phosphoenolpyruvate [cytosol] + D-Sorbitol [extracellular space] → Pyruvate [cytosol] + D-Sorbitol 6-phosphate [cytosol]. D-sorbitol transport via PEP:Pyr PTS, no gene assigned.

Secondary transporters
- H+ [extracellular space] + D-Sorbitol [extracellular space] → H+ [cytosol] + D-Sorbitol [cytosol]. D sorbitol transport in via proton symport, no gene assigned.

Cofactor Metabolism
- Isochorismate + Succinic semialdehyde → 2-Succinyl-6-hydroxy-2,4-cyclohexadiene-1-carboxylate + Pyruvate in the cytosol. SHCHCS, encoded by WP_077340306.1.
- Fe2+ + Sirohydrochlorin 2 → 2 H+ + Siroheme in the cytosol. SHCHF2, encoded by WP_077339302.1.

Glycogen and sucrose metabolism
- D-Fructose 6-phosphate + UDPglucose → H+ + Sucrose 6-phosphate + UDP in the cytosol. Sucrose phosphate synthase (EC 2.4.1.14), encoded by WP_077339657.1.

Sulfur Cysteine and methionine metabolism
- 8 H+ + Sulfite + 6 Reduced ferredoxin → 3 H2O + Hydrogen sulfide + 6 Oxidized ferredoxin in the cytosol. Ferredoxin-sulfite reductase (EC 1.8.7.1), no gene assigned.

Lipopolysaccharide biosynthesis
- DTDP-L-rhamnose + Nicotinamide adenine dinucleotide phosphate ⇌ DTDP-4-dehydro-6-deoxy-L-mannose + H+ + Nicotinamide adenine dinucleotide phosphate - reduced in the cytosol. DTDP-4-dehydrorhamnose reductase (EC 1.1.1.133), encoded by WP_077343756.1.

Cofactor and Prosthetic Group Metabolism
- Hydrogen peroxide + Reduced thioredoxin → 2 H2O + Oxidized thioredoxin in the cytosol. Hydrogen peroxide reductase (thioredoxin) (EC 1.11.1.16), encoded by (WP_077339956.1 and WP_077342579.1) or (WP_077342579.1 and WP_077343179.1) or (WP_077342579.1 and WP_077343908.1).

Thiamine metabolism
- H2O + Thiamin → 4-Amino-5-hydroxymethyl-2-methylpyrimidine + 4-Methyl-5-(2-hydroxyethyl)-thiazole + H+ in the cytosol. Thiaminase (EC 3.5.99.2), encoded by WP_077343493.1.

Tryptophan metabolism
- 2-Oxoglutarate + L-Tryptophan ⇌ L-Glutamate + Indolepyruvate in the cytosol. Tryptophan transaminase (EC 2.6.1.27), encoded by WP_077343910.1 or WP_077344102.1.

Aminosugar metabolism
- H2O + UDP-N-acetyl-D-glucosamine → N-Acetyl-D-mannosamine + H+ + UDP in the cytosol. UDP-N-acetyl-D-glucosamine 2-epimerase (Hydrolysis) (EC 5.1.3.7), encoded by WP_077339493.1.

UREA CYCLE
- 2 H+ + H2O + Urea → CO2 + 2 Ammonium in the cytosol. Urease (EC 3.5.1.5), no gene assigned.